Urea degradation in Pseudomonas corrugata

Class: Nitrogen metabolism. Proteins placed by automatic annotation (unreviewed entries).

Sub-pathway: CO(2) and NH(3) from urea (urease route)
Step 1 of 1: urease (EC 3.5.1.5). Genes: ureC (ALQ77_04843, A0A3M3F195), ureA (ALQ77_01222, A0A3M3F1H9), ureB (ALQ77_01219, A0A3M3F3T0)
  urea + 2 H2O + H(+) = hydrogencarbonate + 2 NH4(+) [RHEA:20557]
